Lactobacillus sp. WiKim39 strain WiKim39 (Tjmoutinho/Lactobacillus): Porphyrin and chlorophyll metabolism
Organism: Companilactobacillus allii
15 reactions and 3 genes.
The model file names no subsystems; reactions are grouped by the subsystem or pathway that their identifiers have in BiGG, VMH, KEGG or MetaCyc, so a group may be only a fragment of its pathway.

1. L-Glutamate:tRNA(Glu) ligase (AMP-forming), EC 6.1.1.17, 6.1.1.24
   ATP + L-Glutamate + tRNA-Glu → PPi + AMP + H+ + L-Glutamyl-tRNA-Glu  (cytosol)
   Genes: 1847728_._3_._peg_._80

2. cob(I)alamin:NAD+ oxidoreductase, EC 1.16.1.4
   NAD + H+ + 2 Cbl ⇌ NADH + 2 Vitamin B12r  (cytosol)
   Genes: 1847728_._3_._peg_._1272

3. protoheme ferro-lyase (protoporphyrin-forming), EC 4.99.1.1
   Protoporphyrin + Fe2+ ⇌ Heme + 2 H+  (cytosol)
   Genes: 1847728_._3_._peg_._822

4. Nicotinate-nucleotide:dimethylbenzimidazole phospho-D-ribosyltransferase, EC 2.4.2.21
   Nicotinate ribonucleotide + Dimethylbenzimidazole → H+ + Niacin + alpha-Ribazole 5'-phosphate  (cytosol)

5. alpha-ribazole 5-phosphate phosphatase, EC 3.1.3.73
   H2O + alpha-Ribazole 5'-phosphate → Phosphate + alpha-Ribazole  (cytosol)

6. Adenosylcobalamin 5'-phosphate synthase, EC 2.7.8.26
   alpha-Ribazole + Adenosylcobinamide-GDP → H+ + GMP + Calomide  (cytosol)

7. Protoporphyrinogen-IX:oxygen oxidoreductase, EC 1.3.3.4
   6 H2O + 2 Protoporphyrin → 3 O2 + 2 ProtoporphyrinogenIX  (cytosol)

8. Coproporphyrinogen:oxygen oxidoreductase(decarboxylating), EC 1.3.3.3
   2 H2O + 2 CO2 + ProtoporphyrinogenIX → O2 + 2 H+ + CoproporphyrinogenIII  (cytosol)

9. Uroporphyrinogen-III carboxy-lyase, EC 4.1.1.37
   4 CO2 + CoproporphyrinogenIII → 4 H+ + UroporphyrinogenIII  (cytosol)

10. S-Adenosyl-L-methionine:uroporphyrin-III C-methyltransferase, EC 2.1.1.107
   2 S-Adenosyl-L-methionine + UroporphyrinogenIII → 2 S-Adenosyl-homocysteine + H+ + Precorrin 2  (cytosol)

11. S-Adenosyl-L-methionine:uroporphyrin-III C-methyltransferase, EC 1.3.1.76
   NAD + Precorrin 2 → NADH + 2 H+ + Sirohydrochlorin  (cytosol)

12. S-Adenosyl-L-methionine:uroporphyrin-III C-methyltransferase, EC 4.99.1.4
   Sirohydrochlorin + Fe2+ → 2 H+ + Siroheme  (cytosol)

13. ATP:cobinamide Cobeta-adenosyltransferase, EC 2.5.1.17
   ATP + H+ + Cobinamide → Triphosphate + Adenosyl cobinamide  (cytosol)

14. Adenosyl cobinamide kinase, EC 2.7.1.156
   ATP + Adenosyl cobinamide → ADP + H+ + Adenosyl cobinamide phosphate  (cytosol)

15. Adenosyl cobinamide phosphate guanyltransferase, EC 2.7.7.62
   GTP + Adenosyl cobinamide phosphate → PPi + H+ + Adenosylcobinamide-GDP  (cytosol)

Genes: 1847728_._3_._peg_._80, 1847728_._3_._peg_._1272, 1847728_._3_._peg_._822